XMP biosynthesis via salvage pathway in Acinetobacter venetianus RAG-1 = CIP 110063

Class: Purine metabolism. Proteins placed by automatic annotation (unreviewed entries).

Sub-pathway: XMP from xanthine
Step 1 of 1: xanthine phosphoribosyltransferase (EC 2.4.2.22). Genes: xpt (F959_00289, N9A467)
  XMP + diphosphate = xanthine + 5-phospho-alpha-D-ribose 1-diphosphate [RHEA:10800]
